One subsystem of Flavobacterium_sp_S1_bc01_testmultiplegenomes (TheMEMOLab/SalmonMicrobialGenomeAtlas_SMGA), a genome-scale metabolic model of Flavobacterium sp. S1: 18 reactions and 7 genes.
The model file names no subsystems; reactions are grouped by the subsystem or pathway that their identifiers have in BiGG, VMH, KEGG or MetaCyc, so a group may be only a fragment of its pathway.

reaction | equation | compartment | EC | gene rule | PMID
butanoyl CoA acetyl CoA C butanoyltransferase | Acetyl-CoA + Butanoyl-CoA <-> Coenzyme A + 3-Oxohexanoyl-CoA | cytosol | 2.3.1.16, 2.3.1.9 | Flavobacterium_sp._S1_bc01__testmultiplegenomes.RAST.CDS.3643 or Flavobacterium_sp._S1_bc01__testmultiplegenomes.RAST.CDS.110 or Flavobacterium_sp._S1_bc01__testmultiplegenomes.RAST.CDS.279 | -
S hydroxyhexanoyl CoA NAD plus oxidoreductase | Nicotinamide adenine dinucleotide + (S)-3-Hydroxyhexanoyl-CoA <-> H+ + Nicotinamide adenine dinucleotide - reduced + 3-Oxohexanoyl-CoA | cytosol | 1.1.1.211, 1.1.1.35 | (Flavobacterium_sp._S1_bc01__testmultiplegenomes.RAST.CDS.2878 or Flavobacterium_sp._S1_bc01__testmultiplegenomes.RAST.CDS.2905) or Flavobacterium_sp._S1_bc01__testmultiplegenomes.RAST.CDS.278 | -
Octanoyl CoA acetyl CoA C acyltransferase | Acetyl-CoA + Octanoyl-CoA (n-C8:0CoA) <-> Coenzyme A + 3-Oxodecanoyl-CoA | cytosol | 2.3.1.16 | Flavobacterium_sp._S1_bc01__testmultiplegenomes.RAST.CDS.3643 or Flavobacterium_sp._S1_bc01__testmultiplegenomes.RAST.CDS.3643 or Flavobacterium_sp._S1_bc01__testmultiplegenomes.RAST.CDS.279 | -
S hydroxydecanoyl CoA NAD plus oxidoreductase | Nicotinamide adenine dinucleotide + (S)-3-Hydroxydecanoyl-CoA <-> H+ + Nicotinamide adenine dinucleotide - reduced + 3-Oxodecanoyl-CoA | cytosol | 1.1.1.211, 1.1.1.35 | Flavobacterium_sp._S1_bc01__testmultiplegenomes.RAST.CDS.278 | -
myristoyl CoA acetylCoA C myristoyltransferase | Acetyl-CoA + Tetradecanoyl-CoA (n-C14:0CoA) <-> Coenzyme A + 3-Oxohexadecanoyl-CoA | cytosol | 2.3.1.155, 2.3.1.16 | Flavobacterium_sp._S1_bc01__testmultiplegenomes.RAST.CDS.3643 or Flavobacterium_sp._S1_bc01__testmultiplegenomes.RAST.CDS.279 | -
S 3 Hydroxyhexadecanoyl CoA NAD plus oxidoreductase | Nicotinamide adenine dinucleotide + (S)-3-Hydroxyhexadecanoyl-CoA <-> H+ + Nicotinamide adenine dinucleotide - reduced + 3-Oxohexadecanoyl-CoA | cytosol | 1.1.1.211, 1.1.1.35 | Flavobacterium_sp._S1_bc01__testmultiplegenomes.RAST.CDS.278 | -
S 3 Hydroxydodecanoyl CoA hydro lyase | (S)-3-Hydroxydodecanoyl-CoA <-> H2O + Trans-Dodec-2-enoyl-CoA | cytosol | 4.2.1.17, 4.2.1.74 | Flavobacterium_sp._S1_bc01__testmultiplegenomes.RAST.CDS.1422 | -
S 3 Hydroxyhexadecanoyl CoA hydro lyase | (S)-3-Hydroxyhexadecanoyl-CoA <-> H2O + Trans-Hexadec-2-enoyl-CoA | cytosol | 4.2.1.17, 4.2.1.74 | Flavobacterium_sp._S1_bc01__testmultiplegenomes.RAST.CDS.1422 | -
S 3 Hydroxytetradecanoyl CoA hydro lyase | (S)-3-Hydroxytetradecanoyl-CoA <-> H2O + Trans-Tetradec-2-enoyl-CoA | cytosol | 4.2.1.17, 4.2.1.74 | Flavobacterium_sp._S1_bc01__testmultiplegenomes.RAST.CDS.1422 | -
S 3 hydroxydodecanoyl CoA NAD plus oxidoreductase | Nicotinamide adenine dinucleotide + (S)-3-Hydroxydodecanoyl-CoA <-> H+ + Nicotinamide adenine dinucleotide - reduced + 3-Oxododecanoyl-CoA | cytosol | 1.1.1.211, 1.1.1.35 | Flavobacterium_sp._S1_bc01__testmultiplegenomes.RAST.CDS.278 | -
Decanoyl CoA acetyl CoA C acyltransferase | Acetyl-CoA + Decanoyl-CoA (n-C10:0CoA) <-> Coenzyme A + 3-Oxododecanoyl-CoA | cytosol | 2.3.1.16 | Flavobacterium_sp._S1_bc01__testmultiplegenomes.RAST.CDS.3643 or Flavobacterium_sp._S1_bc01__testmultiplegenomes.RAST.CDS.3643 or Flavobacterium_sp._S1_bc01__testmultiplegenomes.RAST.CDS.279 | -
S Hydroxydecanoyl CoA hydro lyase | (S)-3-Hydroxydecanoyl-CoA <-> H2O + Trans-Dec-2-enoyl-CoA | cytosol | 4.2.1.17, 4.2.1.74 | Flavobacterium_sp._S1_bc01__testmultiplegenomes.RAST.CDS.1422 | -
S hydroxyoctanoyl CoA NAD plus oxidoreductase | Nicotinamide adenine dinucleotide + (S)-3-Hydroxyoctanoyl-CoA <-> H+ + Nicotinamide adenine dinucleotide - reduced + 3-Oxooctanoyl-CoA | cytosol | 1.1.1.211, 1.1.1.35 | Flavobacterium_sp._S1_bc01__testmultiplegenomes.RAST.CDS.278 | -
Hexanoyl CoA acetyl CoA C acyltransferase | Acetyl-CoA + Hexanoyl-CoA (n-C6:0CoA) <-> Coenzyme A + 3-Oxooctanoyl-CoA | cytosol | 2.3.1.16 | Flavobacterium_sp._S1_bc01__testmultiplegenomes.RAST.CDS.3643 or Flavobacterium_sp._S1_bc01__testmultiplegenomes.RAST.CDS.279 | -
S Hydroxyoctanoyl CoA hydro lyase | (S)-3-Hydroxyoctanoyl-CoA <-> H2O + Trans-Oct-2-enoyl-CoA | cytosol | 4.2.1.17, 4.2.1.74 | Flavobacterium_sp._S1_bc01__testmultiplegenomes.RAST.CDS.1422 | -
S Hydroxyhexanoyl CoA hydro lyase | (S)-3-Hydroxyhexanoyl-CoA <-> H2O + Trans-Hex-2-enoyl-CoA | cytosol | 4.2.1.-, 4.2.1.17, 4.2.1.74 | Flavobacterium_sp._S1_bc01__testmultiplegenomes.RAST.CDS.1422 | -
Lauroyl CoA acetyl CoA C acyltransferase | Acetyl-CoA + Dodecanoyl-CoA (n-C12:0CoA) <-> Coenzyme A + 3-Oxotetradecanoyl-CoA | cytosol | 2.3.1.16 | Flavobacterium_sp._S1_bc01__testmultiplegenomes.RAST.CDS.3643 or Flavobacterium_sp._S1_bc01__testmultiplegenomes.RAST.CDS.3643 | -
S 3 Hydroxytetradecanoyl CoA NAD plus oxidoreductase | Nicotinamide adenine dinucleotide + (S)-3-Hydroxytetradecanoyl-CoA <-> H+ + Nicotinamide adenine dinucleotide - reduced + 3-Oxotetradecanoyl-CoA | cytosol | 1.1.1.211, 1.1.1.35 | Flavobacterium_sp._S1_bc01__testmultiplegenomes.RAST.CDS.278 | -

Genes: Flavobacterium_sp._S1_bc01__testmultiplegenomes.RAST.CDS.3643, Flavobacterium_sp._S1_bc01__testmultiplegenomes.RAST.CDS.110, Flavobacterium_sp._S1_bc01__testmultiplegenomes.RAST.CDS.279, Flavobacterium_sp._S1_bc01__testmultiplegenomes.RAST.CDS.1422, Flavobacterium_sp._S1_bc01__testmultiplegenomes.RAST.CDS.278, Flavobacterium_sp._S1_bc01__testmultiplegenomes.RAST.CDS.2878, Flavobacterium_sp._S1_bc01__testmultiplegenomes.RAST.CDS.2905

Subsystem: Fatty acid elongation